Multi-process regulation > RAM (Regulation of Ace2 and Morphogenesis) signalling > scaffold component (MO25)
Chenopodium quinoa, MapMan bin assignment (MapMan store resource 546)

Identifier: 27.12.4
Parent bin: Multi-process regulation > RAM (Regulation of Ace2 and Morphogenesis) signalling

Genes assigned to this bin (6):
aur62000569-ra, aur62006922-ra, aur62012810-ra, aur62015932-ra, aur62021843-ra, aur62040677-ra
